5-phospho-alpha-D-ribose 1-diphosphate biosynthesis in Peptoanaerobacter stomatis

Class: Metabolic intermediate biosynthesis. Proteins placed by automatic annotation (unreviewed entries).

Sub-pathway: 5-phospho-alpha-D-ribose 1-diphosphate from D-ribose 5-phosphate (route I)
Step 1 of 1: ribose-phosphate diphosphokinase (EC 2.7.6.1). Genes: prs (HMPREF1143_0900, J5WHM5)
  D-ribose 5-phosphate + ATP = 5-phospho-alpha-D-ribose 1-diphosphate + AMP + H(+) [RHEA:15609]
